Pathway: Selenocompound metabolism - Roseovarius rhodophyticola
KEGG pathway rrl00450
Organism: Roseovarius rhodophyticola (Prokaryotes > Bacteria > Alphaproteobacteria > Roseovarius)
Genes are placed on KEGG's reference pathway by orthology. The organism may not use every step.
Only part of this genome's gene assignments is listed here.
Class: Metabolism > Metabolism of other amino acids

Reactions
  L-Selenocysteine => L-Alanine + Hydrogen selenide. L-Selenocysteine + Reduced acceptor <=> Hydrogen selenide + L-Alanine + Acceptor (R03599, EC 4.4.1.16). Catalysed by cysteine desulfurase / selenocysteine lyase: RZS32_015810.
  L-Selenomethionine => Selenomethionyl-tRNA(Met). ATP + L-Selenomethionine + tRNA(Met) <=> AMP + Diphosphate + Selenomethionyl-tRNA(Met) (R04773, EC 6.1.1.10). Catalysed by methionyl-tRNA synthetase: metG (RZS32_003670).
  Selenite => Hydrogen selenide. Hydrogen selenide + 3 NADP+ + 3 H2O <=> Selenite + 3 NADPH + 5 H+ (R03596, EC 1.8.1.9). Catalysed by thioredoxin reductase (NADPH): trxB (RZS32_002565).
  Methylselenic acid => Methaneselenol. 2 NADPH + 2 H+ + Methylselenic acid <=> 2 NADP+ + 2 H2O + Methaneselenol (R09372, EC 1.8.1.9). Catalysed by thioredoxin reductase (NADPH): trxB.
